Hydrogen sulfide biosynthesis in Parazoarcus communis

Class: Sulfur metabolism. Proteins placed by automatic annotation (unreviewed entries).

Sub-pathway: sulfite from sulfate
Step 1 of 3: sulfate adenylyltransferase (EC 2.7.7.4). Genes: cysD (CEW83_08500, A0A2U8GP30)
  sulfate + ATP + H(+) = adenosine 5'-phosphosulfate + diphosphate [RHEA:18133]
Step 1 of 3: sulfate adenylyltransferase (EC 2.7.7.4); adenylyl-sulfate kinase (EC 2.7.1.25). Genes: cysC (CEW83_08505, A0A2U8GNQ0)
  sulfate + ATP + H(+) = adenosine 5'-phosphosulfate + diphosphate [RHEA:18133]
  adenosine 5'-phosphosulfate + ATP = 3'-phosphoadenylyl sulfate + ADP + H(+) [RHEA:24152]
